Polyprenyl Metabolism in Beijerinckia mobilis UQM 1969
Subsystem of EMBL GEMs Beijerinckia mobilis UQM 1969, a genome-scale metabolic model of Beijerinckia mobilis UQM 1969. It holds 3 reactions and 2 genes.
The model file names no subsystems; reactions are grouped by the subsystem or pathway that their identifiers have in BiGG, VMH, KEGG or MetaCyc, so a group may be only a fragment of its pathway.

- Farnesyl diphosphate + 7 Isopentenyl diphosphate => 7 Diphosphate + All trans Decaprenyl diphosphate in the cytosol. Decaprenyl synthase (EC 2.5.1.91), encoded by WP_034992063.1.
- Isopentenyl diphosphate + All trans Decaprenyl diphosphate => Diphosphate + Undecaprenyl diphosphate in the cytosol. Undecaprenyl-diphosphate synthase, encoded by WP_034992063.1.
- 2-C-methyl-D-erythritol 2,4-cyclodiphosphate + H+ => 1-hydroxy-2-methyl-2-(E)-butenyl 4-diphosphate + H2O in the cytosol. 2C-methyl-D-erythritol 2,4 cyclodiphosphate dehydratase, encoded by WP_051955730.1.

Genes: WP_034992063.1, WP_051955730.1